RNA processing > RNA modification > tRNA methylation > TRM11-TRM112 tRNA guanosine-methyltransferase complex > component TRM11
Prasinoderma coloniale, MapMan bin assignment (PLAZA 5.0)

Identifier: 16.5.7.5.1
Parent bin: RNA processing > RNA modification > tRNA methylation > TRM11-TRM112 tRNA guanosine-methyltransferase complex

Genes assigned to this bin (1):
- PRCOL_00003583
